Benzoate degradation - Mycobacterium antarcticum
KEGG pathway myq00362
Organism: Mycobacterium antarcticum (Prokaryotes > Bacteria > Actinomycetota > Mycolicibacterium)
The steps and any description are KEGG's general ones. This genome's genes are matched to them by orthology.
Only part of this genome's gene assignments is listed here.
Class: Metabolism > Xenobiotics biodegradation and metabolism

## Reactions
* Cyclohexane-1-carboxylate => trans-4-Hydroxycyclohexanecarboxylate. Cyclohexane-1-carboxylate + 2 Reduced ferredoxin + Oxygen + 2 H+ <=> trans-4-Hydroxycyclohexanecarboxylate + 2 Oxidized ferredoxin + H2O (R13327, EC 1.14.15.40). Catalysed by 3-phenylpropionate/trans-cinnamate dioxygenase ferredoxin reductase component: TUM20985_24640.
* 4-Hydroxy-2-oxopentanoate => Acetaldehyde + Pyruvate. Acetaldehyde + Pyruvate <=> 4-Hydroxy-2-oxopentanoate (R00750, EC 4.1.3.39). Catalysed by 4-hydroxy 2-oxovalerate aldolase: bphI-2 (TUM20985_06950).
* Acetaldehyde <=> Acetyl-CoA. Acetaldehyde + CoA + NAD+ <=> Acetyl-CoA + NADH + H+ (R00228, EC 1.2.1.10). Catalysed by acetaldehyde dehydrogenase: mhpF (TUM20985_06940).
* 3-Oxoadipyl-CoA => Succinyl-CoA + Acetyl-CoA. Succinyl-CoA + Acetyl-CoA <=> CoA + 3-Oxoadipyl-CoA (R00829, EC 2.3.1.16). Catalysed by acetyl-CoA acyltransferase: fadA (TUM20985_39710).
* 3-Oxopimeloyl-CoA => Glutaryl-CoA. 3-Oxopimeloyl-CoA + CoA <=> Glutaryl-CoA + Acetyl-CoA (R05586, EC 2.3.1.16). Catalysed by acetyl-CoA acyltransferase: fadA.
* Crotonoyl-CoA => (S)-3-Hydroxybutanoyl-CoA. (S)-3-Hydroxybutanoyl-CoA <=> Crotonoyl-CoA + H2O (R03026, EC 4.2.1.17). Catalysed by enoyl-CoA hydratase: echA8 (TUM20985_12090), TUM20985_17450, TUM20985_38000.
* (S)-3-Hydroxybutanoyl-CoA => Acetoacetyl-CoA. (S)-3-Hydroxybutanoyl-CoA + NADP+ <=> Acetoacetyl-CoA + NADPH + H+ (R01976, EC 1.1.1.157). Catalysed by 3-hydroxybutyryl-CoA dehydrogenase: fadB2 (TUM20985_50730).
* Acetoacetyl-CoA => Acetyl-CoA. 2 Acetyl-CoA <=> CoA + Acetoacetyl-CoA (R00238, EC 2.3.1.16). Catalysed by acetyl-CoA acyltransferase: fadA.
